L-tryptophan degradation via kynurenine pathway in Streptomyces lavendulae subsp. lavendulae

Class: Amino-acid degradation. Proteins placed by automatic annotation (unreviewed entries).

Sub-pathway: L-kynurenine from L-tryptophan
Step 1 of 2: tryptophan 2,3-dioxygenase (EC 1.13.11.11). Genes: kynA1 (SLAV_20360, A0A2K8PJT9)
  L-tryptophan + O2 = N-formyl-L-kynurenine [RHEA:24536]
